Siroheme biosynthesis in Rhodovastum atsumiense

Class: Porphyrin-containing compound metabolism. Proteins placed by automatic annotation (unreviewed entries).

Other members. Genes: cobA (F1189_18790, A0A5M6IQM9), cobA (F1189_12910, A0A5M6ITP5), F1189_12920 (A0A5M6IWB5), cobA (F1189_07230, A0A5M6IWX0)
